Pathway: Phenylalanine metabolism - Nostoc sphaeroides
KEGG pathway nsh00360
Organism: Nostoc sphaeroides (Prokaryotes > Bacteria > Cyanobacteriota > Nostoc)
Genes are placed on KEGG's reference pathway by orthology. The organism may not use every step.
Class: Metabolism > Amino acid metabolism

[Reactions]
Phenylpyruvate <=> L-Phenylalanine. L-Phenylalanine + 2-Oxoglutarate <=> Phenylpyruvate + L-Glutamate (R00694, EC 2.6.1.1, 2.6.1.9). Catalysed by aspartate aminotransferase: GXM_01824; histidinol-phosphate aminotransferase: GXM_02509, GXM_03472.
Phenylpyruvate => 2-Hydroxyphenylacetate. Phenylpyruvate + Oxygen <=> 2-Hydroxyphenylacetate + CO2 (R01372, EC 1.13.11.27). Catalysed by 4-hydroxyphenylpyruvate dioxygenase: GXM_00295, GXM_07207.
2-Phenylacetamide => Phenylacetic acid. 2-Phenylacetamide + H2O <=> Phenylacetic acid + Ammonia (R02540, EC 3.5.1.4). Catalysed by amidase: GXM_01474.
Phenethylamine <=> Phenylacetaldehyde. Phenethylamine + Oxygen + H2O <=> Phenylacetaldehyde + Ammonia + Hydrogen peroxide (R02613, EC 1.4.3.4). Catalysed by monoamine oxidase: GXM_00470, GXM_00090, GXM_08928.
